Organism: Streptomyces taklimakanensis. Proteins placed by automatic annotation (unreviewed entries).

Sub-pathway: (4-hydroxyphenyl)pyruvate from prephenate (NAD(+) route)
Step 1 of 1: prephenate dehydrogenase (EC 1.3.1.12). Genes: F0L17_04480 (A0A6G2B804)
  prephenate + NAD(+) = 3-(4-hydroxyphenyl)pyruvate + CO2 + NADH [RHEA:13869]

Pathway: L-tyrosine biosynthesis (amino-acid biosynthesis) in Streptomyces taklimakanensis.
